Glycolysis in Tigriopus californicus

Class: Carbohydrate degradation. Proteins placed by automatic annotation (unreviewed entries).

Sub-pathway: D-glyceraldehyde 3-phosphate and glycerone phosphate from D-glucose
Step 1 of 4: hexokinase (EC 2.7.1.1); glucokinase (EC 2.7.1.2). Genes: TCAL_11505 (A0A553NCF1), TCAL_00191 (A0A553P4K7), TCAL_06470 (A0A553PLL1)
  D-glucose + ATP = D-glucose 6-phosphate + ADP + H(+) [RHEA:17825]
  a D-hexose + ATP = a D-hexose 6-phosphate + ADP + H(+) [RHEA:22740]
  D-fructose + ATP = D-fructose 6-phosphate + ADP + H(+) [RHEA:16125]
Step 1 of 4: hexokinase (EC 2.7.1.1); glucokinase (EC 2.7.1.2); mannokinase (EC 2.7.1.7). Genes: TCAL_02308 (A0A553NQ73), TCAL_07243 (A0A553NV12), TCAL_09435 (A0A553PPB7)
  D-glucose + ATP = D-glucose 6-phosphate + ADP + H(+) [RHEA:17825]
  a D-hexose + ATP = a D-hexose 6-phosphate + ADP + H(+) [RHEA:22740]
  D-fructose + ATP = D-fructose 6-phosphate + ADP + H(+) [RHEA:16125]
  D-mannose + ATP = D-mannose 6-phosphate + ADP + H(+) [RHEA:11028]
Step 2 of 4: glucose-6-phosphate isomerase (EC 5.3.1.9). Genes: Pgi (I6WJ53), pgi (I6WJ59), pgi (TCAL_13530, A0A553N7W8)
  alpha-D-glucose 6-phosphate = beta-D-fructose 6-phosphate [RHEA:11816]
Step 3 of 4: 6-phosphofructokinase (EC 2.7.1.11). Genes: TCAL_08193 (A0A553NDU4)
  beta-D-fructose 6-phosphate + ATP = beta-D-fructose 1,6-bisphosphate + ADP + H(+) [RHEA:16109]
Step 4 of 4: fructose-bisphosphate aldolase (EC 4.1.2.13). Genes: TCAL_11857 (A0A553PGK3), TCAL_08121 (A0A553PLF5)
  beta-D-fructose 1,6-bisphosphate = D-glyceraldehyde 3-phosphate + dihydroxyacetone phosphate [RHEA:14729]

Sub-pathway: D-glyceraldehyde 3-phosphate from glycerone phosphate
Step 1 of 1: triose-phosphate isomerase (EC 5.3.1.1). Genes: TCAL_06559 (A0A553PQJ8)
  D-glyceraldehyde 3-phosphate = dihydroxyacetone phosphate [RHEA:18585]

Sub-pathway: pyruvate from D-glyceraldehyde 3-phosphate
Step 1 of 5: glyceraldehyde-3-phosphate dehydrogenase (phosphorylating) (EC 1.2.1.12); glyceraldehyde-3-phosphate dehydrogenase (NAD(P)(+)) (phosphorylating) (EC 1.2.1.59). Genes: TCAL_11107 (A0A553PDI0)
  D-glyceraldehyde 3-phosphate + phosphate + NAD(+) = (2R)-3-phospho-glyceroyl phosphate + NADH + H(+) [RHEA:10300]
Step 2 of 5: phosphoglycerate kinase (EC 2.7.2.3). Genes: TCAL_00555 (A0A553PAP6)
  (2R)-3-phosphoglycerate + ATP = (2R)-3-phospho-glyceroyl phosphate + ADP [RHEA:14801]
Step 5 of 5: pyruvate kinase (EC 2.7.1.40). Genes: TCAL_03277 (A0A553NVG5)
  pyruvate + ATP = phosphoenolpyruvate + ADP + H(+) [RHEA:18157]

Not placed at a step:
Other members. Genes: TCAL_03948 (A0A553P4M7), TCAL_13211 (A0A553PIB9)
